A KEGG organism pathway
Organism: Methanothermobacter thermautotrophicus (Prokaryotes > Archaea > Methanobacteriota > Methanothermobacter)
The steps and any description are KEGG's general ones. This genome's genes are matched to them by orthology.

Genes:
- MTH_1655: anthranilate synthase component I [K01657; EC 4.1.3.27]
- MTH_1656: anthranilate synthase component II [K01658; EC 4.1.3.27]
- MTH_26: preprotein translocase SecY [K03076]
- MTH_1608: signal recognition particle protein (docking protein) [K03110]
- MTH_1321: signal recognition particle protein SRP54 [K03106; EC 3.6.5.4]

This pathway is Quorum sensing - Methanothermobacter thermautotrophicus.
KEGG pathway mth02024
Class: Cellular Processes > Cellular community - prokaryotes

Quorum sensing (QS) is a regulatory system that allows bacteria to share information about cell density and adjust gene expression accordingly. All QS bacteria produce and release chemical signal molecules called autoinducers (AIs) that increase in concentration as a function of cell density. The most commonly studied AIs belong to one of the following three categories: acylated homoserine lactones, also referred to as AI-1, used by Gram-negative bacteria; peptide signals, used by Gram-positive bacteria; and AI-2, used by both Gram-negative and Gram-positive bacteria. QS can be divided into at least 4 steps: production of AIs by the bacterial cell; release of AIs, either actively or passively, into the surrounding environment; recognition of AIs by specific receptors; and leading to changes in gene regulation once they exceed a threshold concentration. The processes controlled by QS include virulence, competence, conjugation, antibiotic production, motility, sporulation, and biofilm formation.
